A KEGG organism pathway
Organism: Isoptericola dokdonensis (Prokaryotes > Bacteria > Actinomycetota > Isoptericola)
The steps and any description are KEGG's general ones. This genome's genes are matched to them by orthology.

Reaction sequence 1
(1) Pyruvate + Thiamin diphosphate => 2-(alpha-Hydroxyethyl)thiamine diphosphate. Pyruvate + Thiamin diphosphate <=> 2-(alpha-Hydroxyethyl)thiamine diphosphate + CO2 (R00014, EC 1.2.4.1). Catalysed by pyruvate dehydrogenase E1 component: aceE (I598_0294).
(2) 2-(alpha-Hydroxyethyl)thiamine diphosphate + Enzyme N6-(lipoyl)lysine <=> [Dihydrolipoyllysine-residue acetyltransferase] S-acetyldihydrolipoyllysine + Thiamin diphosphate (R03270, EC 1.2.4.1). Catalysed by pyruvate dehydrogenase E1 component: aceE.
(3) [Dihydrolipoyllysine-residue acetyltransferase] S-acetyldihydrolipoyllysine <=> Acetyl-CoA + Enzyme N6-(dihydrolipoyl)lysine. Acetyl-CoA + Enzyme N6-(dihydrolipoyl)lysine <=> CoA + [Dihydrolipoyllysine-residue acetyltransferase] S-acetyldihydrolipoyllysine (R02569, EC 2.3.1.12). Catalysed by pyruvate dehydrogenase E2 component (dihydrolipoyllysine-residue acetyltransferase): aceF (I598_0356).
- Alternative to steps 1-3: Pyruvate => Acetyl-CoA. Pyruvate + CoA + NAD+ <=> Acetyl-CoA + CO2 + NADH + H+ (R00209, EC 1.2.1.104). Catalysed by pyruvate dehydrogenase E1 component: aceE; dihydrolipoyl dehydrogenase: lpdC (I598_0102); pyruvate dehydrogenase E2 component (dihydrolipoyllysine-residue acetyltransferase): aceF.
(4) Enzyme N6-(dihydrolipoyl)lysine <=> Enzyme N6-(lipoyl)lysine. Enzyme N6-(dihydrolipoyl)lysine + NAD+ <=> Enzyme N6-(lipoyl)lysine + NADH + H+ (R07618, EC 1.8.1.4). Catalysed by dihydrolipoyl dehydrogenase: lpdC.

Reaction sequence 2
(1) Acetyl-CoA <=> Acetyl phosphate. Acetyl-CoA + Orthophosphate <=> CoA + Acetyl phosphate (R00230, EC 2.3.1.8). Catalysed by phosphate acetyltransferase: pta (I598_1551).
(2) Acetyl phosphate <=> Acetate. ATP + Acetate <=> ADP + Acetyl phosphate (R00315, EC 2.7.2.1). Catalysed by acetate kinase: ackA (I598_1552).

Reaction sequence 3
(1) Phosphoenolpyruvate + CO2 => Oxaloacetate. Orthophosphate + Oxaloacetate <=> H2O + Phosphoenolpyruvate + CO2 (R00345, EC 4.1.1.31). Catalysed by phosphoenolpyruvate carboxylase: ppc (I598_2713).
(2) Oxaloacetate <=> (S)-Malate. (S)-Malate + NAD+ <=> Oxaloacetate + NADH + H+ (R00342, EC 1.1.1.37). Catalysed by malate dehydrogenase: mdh (I598_1491).

Further reactions
- Phosphoenolpyruvate => Pyruvate. ATP + Pyruvate <=> ADP + Phosphoenolpyruvate (R00200, EC 2.7.1.40). Catalysed by pyruvate kinase: pyk (I598_0753).
- Acetyl-CoA + Formate <=> Pyruvate. Acetyl-CoA + Formate <=> CoA + Pyruvate (R00212, EC 2.3.1.54). Catalysed by formate C-acetyltransferase: pflB (I598_0452).
- Acetate <=> Acetyl adenylate. ATP + Acetate <=> Diphosphate + Acetyl adenylate (R00316, EC 6.2.1.1). Catalysed by acetyl-CoA synthetase: acsA (I598_1979).
- Acetyl adenylate <=> Acetyl-CoA. Acetyl adenylate + CoA <=> AMP + Acetyl-CoA (R00236, EC 6.2.1.1). Catalysed by acetyl-CoA synthetase: acsA.
- Acetyl-CoA => Acetoacetyl-CoA. 2 Acetyl-CoA <=> CoA + Acetoacetyl-CoA (R00238, EC 2.3.1.9). Catalysed by acetyl-CoA C-acetyltransferase: pcaF (I598_0817), yhfS (I598_1195), I598_1390, fadI (I598_2044).
- Acetyl-CoA => (S)-Malate. (S)-Malate + CoA <=> Acetyl-CoA + H2O + Glyoxylate (R00472, EC 2.3.3.9). Catalysed by malate synthase: aceB (I598_1395).
- Pyruvate => Acetate. Pyruvate + Ubiquinone + H2O <=> Acetate + Ubiquinol + CO2 (R03145, EC 1.2.5.1). Catalysed by pyruvate dehydrogenase (quinone): poxB (I598_2180).
- Acetyl-CoA => Malonyl-CoA. ATP + Acetyl-CoA + HCO3- <=> ADP + Orthophosphate + Malonyl-CoA (R00742, EC 6.4.1.2). Catalysed by acetyl-CoA/propionyl-CoA/long-chain acyl-CoA carboxylase, biotin carboxylase, biotin carboxyl carrier protein: cfiB (I598_1309).
- Acetyl-CoA => alpha-Isopropylmalate. alpha-Isopropylmalate + CoA <=> Acetyl-CoA + 3-Methyl-2-oxobutanoic acid + H2O (R01213, EC 2.3.3.13). Catalysed by 2-isopropylmalate synthase: leuA_1 (I598_0069), leuA_2 (I598_0248).
- Phosphoenolpyruvate => Pyruvate. Nucleoside triphosphate + Pyruvate <=> NDP + Phosphoenolpyruvate (R02320, EC 2.7.1.40). Catalysed by pyruvate kinase: pyk.
- Oxaloacetate <=> Phosphoenolpyruvate. GTP + Oxaloacetate <=> GDP + Phosphoenolpyruvate + CO2 (R00431, EC 4.1.1.32). Catalysed by phosphoenolpyruvate carboxykinase (GTP): pckG (I598_1772).
- Oxaloacetate <=> Phosphoenolpyruvate. ITP + Oxaloacetate <=> IDP + Phosphoenolpyruvate + CO2 (R00726, EC 4.1.1.32). Catalysed by phosphoenolpyruvate carboxykinase (GTP): pckG.
- (S)-Malate <=> Fumarate. (S)-Malate <=> Fumarate + H2O (R01082, EC 4.2.1.2). Catalysed by fumarate hydratase, class II: fumC (I598_1384).
- (S)-Malate <=> Oxaloacetate. (S)-Malate + FAD <=> Oxaloacetate + FADH2 (R01257, EC 1.1.5.4). Catalysed by malate dehydrogenase (quinone): mqo (I598_0177).
- (S)-Lactate <=> Pyruvate. (S)-Lactate + NAD+ <=> Pyruvate + NADH + H+ (R00703, EC 1.1.1.27). Catalysed by L-lactate dehydrogenase: ldh2 (I598_0997).
- Acetaldehyde <=> Acetate. Acetaldehyde + NADP+ + H2O <=> Acetate + NADPH + H+ (R00711, EC 1.2.1.-). Catalysed by aldehyde dehydrogenase: thcA (I598_1403).
- Ethanol <=> Acetaldehyde. Ethanol + NAD+ <=> Acetaldehyde + NADH + H+ (R00754, EC 1.1.1.1). Catalysed by alcohol dehydrogenase, propanol-preferring: adh_1 (I598_0628), adh_2 (I598_1268).
- (R)-S-Lactoylglutathione => (R)-Lactate. (R)-S-Lactoylglutathione + H2O <=> Glutathione + (R)-Lactate (R01736, EC 3.1.2.6). Catalysed by hydroxyacylglutathione hydrolase: I598_0548.

This pathway is Pyruvate metabolism - Isoptericola dokdonensis.
KEGG pathway ido00620
Class: Metabolism > Carbohydrate metabolism

Modules complete in this genome
- Phosphate acetyltransferase-acetate kinase pathway, acetyl-CoA => acetate (M00579)
- CAM (Crassulacean acid metabolism), dark (M00168)
- Pyruvate oxidation, pyruvate => acetyl-CoA (M00307)
